Gluconeogenesis in Cuspidothrix issatschenkoi CHARLIE-1

Class: Carbohydrate biosynthesis. Proteins placed by automatic annotation (unreviewed entries).

Member: pyruvate, water dikinase (EC 2.7.9.2). Genes: CUN59_10760 (A0A2S6CU66), CUN59_03455 (A0A2S6CY63)
  pyruvate + ATP + H2O = phosphoenolpyruvate + AMP + phosphate + 2 H(+) [RHEA:11364]
Member: triose-phosphate isomerase (EC 5.3.1.1). Genes: tpiA (CUN59_04120, A0A2S6CY56)
  D-glyceraldehyde 3-phosphate = dihydroxyacetone phosphate [RHEA:18585]
